Cell wall organisation > lignin > monolignol biosynthesis > caffeoyl-CoA 3-O-methyltransferase (CCoA-OMT)
Trifolium pratense, MapMan bin assignment (PLAZA 5.0)

Identifier: 21.6.1.4
Parent bin: Cell wall organisation > lignin > monolignol biosynthesis

Genes assigned to this bin (9):
TPR.G11425 TPR.G12669 TPR.G16741 TPR.G19079 TPR.G19083 TPR.G19087 TPR.G23820 TPR.G25468 TPR.G35182
